Pathway: Glycerolipid metabolism - Gordonia bronchialis
KEGG pathway gbr00561
Organism: Gordonia bronchialis (Prokaryotes > Bacteria > Actinomycetota > Gordonia)
Genes are placed on KEGG's reference pathway by orthology. The organism may not use every step.
Class: Metabolism > Lipid metabolism

## Reactions
  sn-Glycerol 3-phosphate => 1-Acyl-sn-glycerol 3-phosphate. sn-Glycerol 3-phosphate + Acyl-CoA <=> 1-Acyl-sn-glycerol 3-phosphate + CoA (R00851, EC 2.3.1.15). Catalysed by glycerol-3-phosphate O-acyltransferase: Gbro_4652.
  1-Acyl-sn-glycerol 3-phosphate => Phosphatidate. Phosphatidate + CoA <=> 1-Acyl-sn-glycerol 3-phosphate + Acyl-CoA (R02241, EC 2.3.1.51). Catalysed by 1-acyl-sn-glycerol-3-phosphate acyltransferase: Gbro_3040.
  1,2-Diacyl-sn-glycerol => Triacylglycerol. Triacylglycerol + CoA <=> 1,2-Diacyl-sn-glycerol + Acyl-CoA (R02251, EC 2.3.1.20). Catalysed by wax synthase / diacylglycerol O-acyltransferase: Gbro_3624, Gbro_3853, Gbro_3910, Gbro_4336, Gbro_4654; diacylglycerol O-acyltransferase / trehalose O-mycolyltransferase / mycolyltransferase Ag85: Gbro_0209, Gbro_3800.
  1-Acylglycerol => Glycerol. 1-Acylglycerol + H2O <=> Glycerol + Fatty acid (R01351, EC 3.1.1.23). Catalysed by acylglycerol lipase: Gbro_1597.
  sn-Glycerol 3-phosphate => Glycerol. sn-Glycerol 3-phosphate + H2O <=> Glycerol + Orthophosphate (R00841, EC 3.1.3.21). Catalysed by glycerol-1-phosphatase: Gbro_2830.
  Glycerol => sn-Glycerol 3-phosphate. ATP + Glycerol <=> ADP + sn-Glycerol 3-phosphate (R00847, EC 2.7.1.30). Catalysed by glycerol kinase: Gbro_1798.
  1,2-Diacyl-sn-glycerol => Phosphatidate. ATP + 1,2-Diacyl-sn-glycerol <=> ADP + Phosphatidate (R02240, EC 2.7.1.107). Catalysed by diacylglycerol kinase (ATP): Gbro_4839.
  Digalactosyl-diacylglycerol => 1,2-Diacyl-3-beta-D-galactosyl-sn-glycerol. Digalactosyl-diacylglycerol + H2O <=> 1,2-Diacyl-3-beta-D-galactosyl-sn-glycerol + D-Galactose (R04470, EC 3.2.1.22). Catalysed by alpha-galactosidase: Gbro_3450.
  D-Glyceraldehyde <=> D-Glycerate. D-Glyceraldehyde + NAD+ + H2O <=> D-Glycerate + NADH + H+ (R01752, EC 1.2.1.3). Catalysed by aldehyde dehydrogenase (NAD+): Gbro_0958, Gbro_1599, Gbro_3847.
  D-Glycerate => 2-Phospho-D-glycerate. D-Glycerate + ATP <=> 2-Phospho-D-glycerate + ADP (R08572, EC 2.7.1.165). Catalysed by glycerate 2-kinase: Gbro_3065.
  Glycerol <=> D-Glyceraldehyde. Glycerol + NADP+ <=> D-Glyceraldehyde + NADPH + H+ (R01041, EC 1.1.1.2). Catalysed by alcohol dehydrogenase (NADP+): Gbro_4553.
